AGORA2 Turicibacter sanguinis ERR1022323: Alanine and aspartate metabolism
Organism: Turicibacter sanguinis ERR1022323
9 reactions and 18 genes.

1. Alanine dehydrogenase (EC 1.4.1.1)
   L-alanine + Water + Nicotinamide adenine dinucleotide <=> proton + Nicotinamide adenine dinucleotide - reduced + Ammonium + Pyruvate  (cytosol)
   Genes: ERR1022323.contigs.RAST.CDS.1288
   MetaNetX MNXR81648

2. Alanine Racemase, EC 5.1.1.1
   L-alanine <=> D-alanine  (cytosol)
   Genes: ERR1022323.contigs.RAST.CDS.2601 or ERR1022323.contigs.RAST.CDS.930
   Rhea 20252; KEGG R00401; MetaNetX MNXR95693

3. D-alanine--D-alanine ligase (EC 6.3.2.4)
   2 D-alanine + ATP => ADP + D-Alanyl-D-alanine + proton + hydrogenphosphate  (cytosol)
   MetaNetX MNXR614

4. Argininosuccinate Lyase, EC 4.3.2.1
   N(omega)-(L-Arginino)succinate <=> L-arginine + Fumarate  (cytosol)
   Genes: ERR1022323.contigs.RAST.CDS.6257
   Rhea 24023; KEGG R01086; MetaNetX MNXR95948

5. Argininosuccinate Synthase, EC 6.3.4.5
   L-aspartate + ATP + L-citrulline => AMP + N(omega)-(L-Arginino)succinate + proton + Diphosphate  (cytosol)
   Genes: ERR1022323.contigs.RAST.CDS.2031
   Rhea 10935; KEGG R01954; MetaNetX MNXR95949

6. Asparagine Synthase (Glutamine-Hydrolysing), EC 6.3.5.4
   L-aspartate + ATP + L-glutamine + Water => AMP + L-asparagine + L-glutamate + proton + Diphosphate  (cytosol)
   Genes: ERR1022323.contigs.RAST.CDS.5582 or ERR1022323.contigs.RAST.CDS.5974 or ERR1022323.contigs.RAST.CDS.3671 or ERR1022323.contigs.RAST.CDS.1625
   Rhea 12231; KEGG R00578; MetaNetX MNXR96059

7. L-Asparagine Amidohydrolase / Cyanoamino Acid Metabolism / Nitrogen Metabolism Ec:3.5.1.1 Ec:3.5.1.38
   L-asparagine + Water => L-aspartate + Ammonium  (cytosol)
   Genes: ERR1022323.contigs.RAST.CDS.5579
   MetaNetX MNXR81754

8. asparagine synthetase, EC 6.3.1.1
   L-aspartate + ATP + Ammonium => AMP + L-asparagine + proton + Diphosphate  (cytosol)
   Genes: ERR1022323.contigs.RAST.CDS.6099
   MetaNetX MNXR81756

9. Aspartate Transaminase, EC 2.6.1.1
   2-Oxoglutarate + L-aspartate <=> L-glutamate + Oxaloacetate  (cytosol)
   Genes: ERR1022323.contigs.RAST.CDS.2950 or ERR1022323.contigs.RAST.CDS.3007 or ERR1022323.contigs.RAST.CDS.5501 or ERR1022323.contigs.RAST.CDS.3290 or ERR1022323.contigs.RAST.CDS.5620 or ERR1022323.contigs.RAST.CDS.2187 or ERR1022323.contigs.RAST.CDS.389
   Rhea 21827; KEGG R00355; MetaNetX MNXR96079